cytokinins degradation

Organism: Capsella grandiflora
Source: CgrandifloraCyc enzyme list, placed on PMN pathways by enzyme name (computationally predicted pathway/genome database)

Identifier: PWY-2841
Synonyms: Cytokinins oxidation
Pathway class: Cytokinin Degradation; Metabolic Clusters
Evidence in the reference record: author statement, experimental
References: PMID 11154345, 12721786

Summary (from the reference record of this pathway):
Cytokinins, which are N6-substituted purine derivatives, are a class of plant hormones that plays important physiological roles in plants, from promotion of cell division, to release of lateral buds from apical dominance or delay of senescence. Cytokinin homeostasis is regulated by the rate of biosynthesis, import, conjugation (mainly in the form of glycosides) and degradation. Cytokinins are irreversibly degraded by cytokinin oxidases which catalyse cleavage of the N6-isopentenyl-side chain resulting in formation of adenine-type compounds. Cytokinins isopentenyladenine, zeatins and their ribosides are cleaved in a single enzymatic step by oxidative side chain cleavage. This activity has been recorded in many plants and is thought to plant a key role in controlling cytokinin levels in plants.

Reactions in order:
1. trans-zeatin riboside + H2O + FAD + H+ => adenosine + 3-methyl-4-trans-hydroxy-2-butenal + FADH2 (EC 1.5.99; RXN-4681)
   no enzyme is linked to this step in the database
2. cis-zeatin + H2O + FAD + H+ => 3-methyl-4-cis-hydroxy-2-butenal + adenine + FADH2 (EC 1.5.99; RXN-4662)
   no enzyme is linked to this step in the database
3. trans-zeatin + H2O + FAD + H+ => adenine + 3-methyl-4-trans-hydroxy-2-butenal + FADH2 (EC 1.5.99; RXN-4661)
   enzyme: trans-zeatin:FAD oxidoreductase, encoded by Cagra.1569s0005, Cagra.0495s0005, Cagra.0110s0007
4. isopentenyl adenosine + H2O + FAD + H+ => adenosine + 3-methylbut-2-enal + FADH2 (EC 1.5.99; RXN-4641)
   no enzyme is linked to this step in the database
5. N6-dimethylallyladenine + FAD + H2O + H+ => 3-methylbut-2-enal + adenine + FADH2 (EC 1.5.99; RXN-4621)
   enzyme: isopentenyladenine:FAD oxidoreductase, encoded by Cagra.0914s0021, Cagra.1569s0005, Cagra.0495s0005, Cagra.0110s0007

Genes (4): Cagra.1569s0005, Cagra.0495s0005, Cagra.0110s0007, Cagra.0914s0021
